Thiamine diphosphate biosynthesis in Thioalkalivibrio sulfidiphilus HL-EbGr7

Class: Cofactor biosynthesis. Proteins placed by automatic annotation (unreviewed entries).

Sub-pathway: thiamine diphosphate from thiamine phosphate
Step 1 of 1: thiamine-phosphate kinase (EC 2.7.4.16). Genes: thiL (Tgr7_1564, B8GRU4)
  thiamine phosphate + ATP = thiamine diphosphate + ADP [RHEA:15913]

Not placed at a step:
Member: phosphomethylpyrimidine synthase (EC 4.1.99.17). Genes: thiC (Tgr7_0487, B8GL66)
  5-amino-1-(5-phospho-beta-D-ribosyl)imidazole + S-adenosyl-L-methionine = 4-amino-2-methyl-5-(phosphooxymethyl)pyrimidine + CO + 5'-deoxyadenosine + formate + L-methionine + 3 H(+) [RHEA:24840]
Other members. Genes: Tgr7_2419 (B8GLE2), Tgr7_3234 (B8GQS8)
